Teichoic acid biosynthesis - Cyclobacterium xiamenense
KEGG pathway cxi00552
Organism: Cyclobacterium xiamenense (Prokaryotes > Bacteria > Bacteroidota > Cyclobacterium)
Derived from the reference map by orthology, which does not show that the pathway is active here.
Only part of this genome's gene assignments is listed here.
Class: Metabolism > Glycan biosynthesis and metabolism

Teichoic acids (TAs) are a class of cell surface glycopolymers found in the cell wall of Gram-positive bacteria. They are anionic polymers consisting of glycerol phosphate (GroP) or ribitol phosphate (RboP) repeat units linked by phosphodiester bonds. There are two types of teichoic acids: wall teichoic acid (WTA), which is attached to peptidoglycan by a disaccharide linkage unit, and lipoteichoic acid (LTA), which is attached to the plasma membrane by the Glc-DAG anchor. The repat units of both WTA and LTA may further be modified by glycosyl residues and/or D-alanine esters, generating structural variations.

Reactions
di-trans,poly-cis-Undecaprenyl diphosphate => di-trans,poly-cis-Undecaprenyl phosphate. di-trans,poly-cis-Undecaprenyl diphosphate + H2O <=> di-trans,poly-cis-Undecaprenyl phosphate + Orthophosphate (R05627, EC 3.6.1.27). Catalysed by undecaprenyl-diphosphatase: ABWH99_11830.
